Thiamine diphosphate biosynthesis in Xenorhabdus beddingii

Class: Cofactor biosynthesis. Proteins placed by automatic annotation (unreviewed entries).

Sub-pathway: thiamine phosphate from 4-amino-2-methyl-5-diphosphomethylpyrimidine and 4-methyl-5-(2-phosphoethyl)-thiazole
Step 1 of 1: thiamine phosphate synthase (EC 2.5.1.3). Genes: thiE (Xbed_03405, A0A1Y2SGH9)
  2-(2-carboxy-4-methylthiazol-5-yl)ethyl phosphate + 4-amino-2-methyl-5-(diphosphooxymethyl)pyrimidine + 2 H(+) = thiamine phosphate + CO2 + diphosphate [RHEA:47848]
  4-methyl-5-(2-phosphooxyethyl)-thiazole + 4-amino-2-methyl-5-(diphosphooxymethyl)pyrimidine + H(+) = thiamine phosphate + diphosphate [RHEA:22328]
  2-[(2R,5Z)-2-carboxy-4-methylthiazol-5(2H)-ylidene]ethyl phosphate + 4-amino-2-methyl-5-(diphosphooxymethyl)pyrimidine + 2 H(+) = thiamine phosphate + CO2 + diphosphate [RHEA:47844]

Sub-pathway: thiamine phosphate from thiamine
Step 1 of 1: thiamine kinase (EC 2.7.1.89). Genes: thiK (Xbed_02176, A0A1Y2SNW4)
  thiamine + ATP = thiamine phosphate + ADP + H(+) [RHEA:12012]

Sub-pathway: thiamine diphosphate from thiamine phosphate
Step 1 of 1: thiamine-phosphate kinase (EC 2.7.4.16). Genes: thiL (Xbed_00595, A0A1Y2SQJ6)
  thiamine phosphate + ATP = thiamine diphosphate + ADP [RHEA:15913]

Not placed at a step:
Member: tRNA uracil 4-sulfurtransferase (EC 2.8.1.4). Genes: thiI (Xbed_00564, A0A1Y2SQG1)
  [ThiI sulfur-carrier protein]-S-sulfanyl-L-cysteine + a uridine in tRNA + 2 reduced [2Fe-2S]-[ferredoxin] + ATP + H(+) = [ThiI sulfur-carrier protein]-L-cysteine + a 4-thiouridine in tRNA + 2 oxidized [2Fe-2S]-[ferredoxin] + AMP + diphosphate [RHEA:24176]
  [ThiS sulfur-carrier protein]-C-terminal Gly-Gly-AMP + S-sulfanyl-L-cysteinyl-[cysteine desulfurase] + AH2 = [ThiS sulfur-carrier protein]-C-terminal-Gly-aminoethanethioate + L-cysteinyl-[cysteine desulfurase] + A + AMP + 2 H(+) [RHEA:43340]
Member: phosphomethylpyrimidine synthase (EC 4.1.99.17). Genes: thiC (Xbed_03404, A0A1Y2SG43)
  5-amino-1-(5-phospho-beta-D-ribosyl)imidazole + S-adenosyl-L-methionine = 4-amino-2-methyl-5-(phosphooxymethyl)pyrimidine + CO + 5'-deoxyadenosine + formate + L-methionine + 3 H(+) [RHEA:24840]
Member: thiazole synthase (EC 2.8.1.10). Genes: thiG (Xbed_03408, A0A1Y2SE69)
  [ThiS sulfur-carrier protein]-C-terminal-Gly-aminoethanethioate + 2-iminoacetate + 1-deoxy-D-xylulose 5-phosphate = [ThiS sulfur-carrier protein]-C-terminal Gly-Gly + 2-[(2R,5Z)-2-carboxy-4-methylthiazol-5(2H)-ylidene]ethyl phosphate + 2 H2O + H(+) [RHEA:26297]
Other members. Genes: Xbed_02210 (A0A1Y2SLQ6)
